A KEGG organism pathway
Organism: Trueperella pecoris (Prokaryotes > Bacteria > Actinomycetota > Trueperella)
The steps and any description are KEGG's general ones. This genome's genes are matched to them by orthology.

## Reactions
Ammonia => L-Glutamine. ATP + L-Glutamate + Ammonia <=> ADP + Orthophosphate + L-Glutamine (R00253, EC 6.3.1.2). Catalysed by glutamine synthetase: glnA (HLG82_05470), HLG82_05505.
L-Glutamate <=> Ammonia. L-Glutamate + NADP+ + H2O <=> 2-Oxoglutarate + Ammonia + NADPH + H+ (R00248, EC 1.4.1.4). Catalysed by glutamate dehydrogenase (NADP+): gdhA (HLG82_08580).

Name of this pathway: Nitrogen metabolism - Trueperella pecoris
KEGG pathway tpec00910
Class: Metabolism > Energy metabolism

The biological process of the nitrogen cycle is a complex interplay among different microorganisms catalyzing different reactions, where nitrogen is found in various oxidation states ranging from +5 in nitrate to -3 in ammonia. The core nitrogen cycle involves four reduction pathways and two oxidation pathways. Nitrogen fixation is the process of reducing atmospheric molecular nitrogen to ammonia, a biologically useful reduced form incorporated into amino acids and other vital compounds. The ability of fixing atmospheric nitrogen by the nitrogenase enzyme complex is present in restricted prokaryotes (diazotrophs). The other reduction pathways are assimilatory nitrate reduction and dissimilatory nitrate reduction both for conversion to ammonia, and denitrification. Denitrification is a respiration in which nitrate or nitrite is reduced as a terminal electron acceptor under low oxygen or anoxic conditions, producing gaseous nitrogen compounds (N2, NO and N2O) to the atmosphere. The two oxidation pathways are nitrification and anaerobic ammonium oxidation (anammox). Nitrification is the oxidation of ammonia (NH3) with oxygen into nitrite followed by the oxidation of nitrite into nitrate. The first step is performed by ammonia-oxidizing microorganisms (e.g., Nitrosomonas and Nitrosococcus) and the second step by nitrite-oxidizing microorganisms (e.g., Nitrobacter). Anammox is a biochemical process of oxidizing ammonium (NH4+) into dinitrogen gas (N2) using nitrite as an electron acceptor. It occurs in the anammoxosome, a membrane bound compartment inside the cytoplasm, of anammox bacteria (e.g., Planctomycetes).
